Organism: Rattus norvegicus (translated from human by orthology)
Modification: phosphorylation
Evidence: text mining, prediction, high-throughput screens or automatic expansion of pathway diagrams; not curated as such by hand; the effect may be indirect

Proteins and sites reported downstream:
Prkce: Ser729 [Sparser; PMID 17434141]

Upstream protein: Ffar2
Protein name: Free fatty acid receptor 2